Carbon fixation pathways in prokaryotes - Maridesulfovibrio salexigens
KEGG pathway dsa00720
Organism: Maridesulfovibrio salexigens (Prokaryotes > Bacteria > Thermodesulfobacteriota > Maridesulfovibrio)
Genes are placed on KEGG's reference pathway by orthology. The organism may not use every step.
Class: Metabolism > Energy metabolism

Phosphate acetyltransferase-acetate kinase pathway, acetyl-CoA => acetate (module M00579, complete in this genome):
1) Acetyl-CoA <=> Acetyl phosphate. Acetyl-CoA + Orthophosphate <=> CoA + Acetyl phosphate (R00230, EC 2.3.1.8). Catalysed by phosphate acetyltransferase: Desal_0727, Desal_2570.
2) Acetyl phosphate <=> Acetate. ATP + Acetate <=> ADP + Acetyl phosphate (R00315, EC 2.7.2.1). Catalysed by acetate kinase: Desal_2569.

Further reactions:
* Acetyl-CoA => Malonyl-CoA. ATP + Acetyl-CoA + HCO3- <=> ADP + Orthophosphate + Malonyl-CoA (R00742, EC 6.4.1.2). Catalysed by acetyl-CoA carboxylase carboxyl transferase subunit alpha: Desal_2328, Desal_2841.
* Succinate <=> Fumarate. Quinone + Succinate <=> Hydroquinone + Fumarate (R02164, EC 1.3.5.1). Catalysed by succinate dehydrogenase flavoprotein subunit: Desal_0721; succinate dehydrogenase iron-sulfur subunit: Desal_0722; succinate dehydrogenase subunit C: Desal_0720, Desal_1468.
* Fumarate <=> (S)-Malate. (S)-Malate <=> Fumarate + H2O (R01082, EC 4.2.1.2). Catalysed by fumarate hydratase subunit alpha: Desal_0723; fumarate hydratase subunit beta: Desal_0724.
* Acetyl-CoA => Pyruvate. 2 Reduced ferredoxin + Acetyl-CoA + CO2 + 2 H+ <=> 2 Oxidized ferredoxin + Pyruvate + CoA (R01196, EC 1.2.7.1, 1.2.7.11). Catalysed by 2-oxoglutarate/2-oxoacid ferredoxin oxidoreductase subunit alpha: Desal_1527, Desal_3825; 2-oxoglutarate/2-oxoacid ferredoxin oxidoreductase subunit beta: Desal_1528, Desal_3824; pyruvate-ferredoxin/flavodoxin oxidoreductase: Desal_0729.
* Acetyl-CoA => Pyruvate. Pyruvate + CoA + Oxidized flavodoxin <=> Acetyl-CoA + CO2 + Reduced flavodoxin (R10866, EC 1.2.8.1). Catalysed by pyruvate-ferredoxin/flavodoxin oxidoreductase: Desal_0729.
* Pyruvate => Phosphoenolpyruvate. ATP + Pyruvate + H2O <=> AMP + Phosphoenolpyruvate + Orthophosphate (R00199, EC 2.7.9.2). Catalysed by pyruvate, water dikinase: Desal_1864, Desal_2037, Desal_2198, Desal_2375, Desal_2676.
* Pyruvate => Oxaloacetate. ATP + Pyruvate + HCO3- <=> ADP + Orthophosphate + Oxaloacetate (R00344, EC 6.4.1.1). Catalysed by pyruvate carboxylase subunit B: Desal_0778.
* Succinate => Succinyl-CoA. ATP + Succinate + CoA <=> ADP + Orthophosphate + Succinyl-CoA (R00405, EC 6.2.1.5). Catalysed by succinyl-CoA synthetase alpha subunit: Desal_2045.
* Succinyl-CoA => 2-Oxoglutarate. 2 Reduced ferredoxin + Succinyl-CoA + CO2 + 2 H+ <=> 2 Oxidized ferredoxin + 2-Oxoglutarate + CoA (R01197, EC 1.2.7.11, 1.2.7.3). Catalysed by 2-oxoglutarate/2-oxoacid ferredoxin oxidoreductase subunit alpha: Desal_1527, Desal_3825; 2-oxoglutarate/2-oxoacid ferredoxin oxidoreductase subunit beta: Desal_1528, Desal_3824; 2-oxoglutarate ferredoxin oxidoreductase subunit delta: Desal_1526, Desal_3826; 2-oxoglutarate ferredoxin oxidoreductase subunit gamma: Desal_1529, Desal_3823.
* 2-Oxoglutarate => Isocitrate. Isocitrate + NADP+ <=> 2-Oxoglutarate + CO2 + NADPH + H+ (R00267, EC 1.1.1.42). Catalysed by isocitrate dehydrogenase: Desal_1093.
* CO2 => CO. CO + H2O + 2 Oxidized ferredoxin <=> CO2 + 2 Reduced ferredoxin + 2 H+ (R07157, EC 1.2.7.4). Catalysed by anaerobic carbon-monoxide dehydrogenase iron sulfur subunit: Desal_1631; anaerobic carbon-monoxide dehydrogenase catalytic subunit: Desal_2508.
* CO2 => Formate. Formate + NADP+ <=> CO2 + NADPH + H+ (R00134, EC 1.17.1.10). Catalysed by formate dehydrogenase (NADP+) beta subunit: Desal_1735, Desal_0925.
* CO2 => Formate. CO2 + Hydrogen <=> Formate (R12754, EC 1.17.98.5, 1.17.98.-). Catalysed by iron hydrogenase HydA2: Desal_0363; FeS-containing electron transfer protein: Desal_0362.
* 10-Formyltetrahydrofolate => 5,10-Methenyltetrahydrofolate. 5,10-Methenyltetrahydrofolate + H2O <=> 10-Formyltetrahydrofolate + H+ (R01655, EC 3.5.4.9). Catalysed by methylenetetrahydrofolate dehydrogenase (NADP+) / methenyltetrahydrofolate cyclohydrolase: Desal_3423.
* 5,10-Methenyltetrahydrofolate => 5,10-Methylenetetrahydrofolate. 5,10-Methylenetetrahydrofolate + NADP+ <=> 5,10-Methenyltetrahydrofolate + NADPH (R01220, EC 1.5.1.5). Catalysed by methylenetetrahydrofolate dehydrogenase (NADP+) / methenyltetrahydrofolate cyclohydrolase: Desal_3423.
* 5,10-Methylenetetrahydrofolate => 5-Methyltetrahydrofolate. 5-Methyltetrahydrofolate + NAD+ <=> 5,10-Methylenetetrahydrofolate + NADH + H+ (R07168, EC 1.5.1.54). Catalysed by methylenetetrahydrofolate reductase (NADH): Desal_0814, Desal_2300.
* Acetate => Acetyl-CoA. ATP + Acetate + CoA <=> AMP + Diphosphate + Acetyl-CoA (R00235, EC 6.2.1.1). Catalysed by acetyl-CoA synthetase: Desal_0092, Desal_0152, Desal_2829, Desal_3683.

Modules complete in this genome:
* Phosphate acetyltransferase-acetate kinase pathway, acetyl-CoA => acetate (M00579)
